UDP-N-acetyl-alpha-D-glucosamine biosynthesis in Nostoc minutum NIES-26

Class: Nucleotide-sugar biosynthesis. Proteins placed by automatic annotation (unreviewed entries).

Sub-pathway: UDP-N-acetyl-alpha-D-glucosamine from N-acetyl-alpha-D-glucosamine 1-phosphate
Step 1 of 1: UDP-N-acetylglucosamine diphosphorylase (EC 2.7.7.23); glucosamine-1-phosphate N-acetyltransferase (EC 2.3.1.157). Genes: glmU (A6770_12890, A0A367RUA7)
  N-acetyl-alpha-D-glucosamine 1-phosphate + UTP + H(+) = UDP-N-acetyl-alpha-D-glucosamine + diphosphate [RHEA:13509]
  alpha-D-glucosamine 1-phosphate + acetyl-CoA = N-acetyl-alpha-D-glucosamine 1-phosphate + CoA + H(+) [RHEA:13725]
